(R)-pantothenate biosynthesis in Siansivirga zeaxanthinifaciens CC-SAMT-1

Class: Cofactor biosynthesis. Proteins placed by automatic annotation (unreviewed entries).

Sub-pathway: (R)-pantoate from 3-methyl-2-oxobutanoate
Step 1 of 2: 3-methyl-2-oxobutanoate hydroxymethyltransferase (EC 2.1.2.11). Genes: panB (AW14_12715, A0A0C5VZ81)
  (6R)-5,10-methylene-5,6,7,8-tetrahydrofolate + 3-methyl-2-oxobutanoate + H2O = 2-dehydropantoate + (6S)-5,6,7,8-tetrahydrofolate [RHEA:11824]

Sub-pathway: beta-alanine from L-aspartate
Step 1 of 1: aspartate 1-decarboxylase (EC 4.1.1.11). Genes: panD (AW14_02770, A0A0C5W6H2)
  L-aspartate + H(+) = beta-alanine + CO2 [RHEA:19497]

Sub-pathway: (R)-pantothenate from (R)-pantoate and beta-alanine
Step 1 of 1: pantoate--beta-alanine ligase (AMP-forming) (EC 6.3.2.1). Genes: panC (AW14_02775, A0A0C5WBL7)
  (R)-pantoate + beta-alanine + ATP = (R)-pantothenate + AMP + diphosphate + H(+) [RHEA:10912]
